A KEGG organism pathway
Organism: Dietzia kunjamensis (Prokaryotes > Bacteria > Actinomycetota > Dietzia)
Derived from the reference map by orthology, which does not show that the pathway is active here.

Genes:
* NHB83_12150: DNA-directed RNA polymerase subunit beta [K03043; EC 2.7.7.6]
* NHB83_12145: DNA-directed RNA polymerase subunit beta' [K03046; EC 2.7.7.6]
* NHB83_11740: DNA-directed RNA polymerase subunit alpha [K03040; EC 2.7.7.6]
* rpoZ (NHB83_07930): DNA-directed RNA polymerase subunit omega [K03060; EC 2.7.7.6]

Name of this pathway: RNA polymerase - Dietzia kunjamensis
KEGG pathway dkn03020
Class: Genetic Information Processing > Transcription
